D-ribose degradation in Actinomadura soli

Class: Carbohydrate metabolism. Proteins placed by automatic annotation (unreviewed entries).

Sub-pathway: D-ribose 5-phosphate from beta-D-ribopyranose
Step 2 of 2: ribokinase (EC 2.7.1.15). Genes: rbsK (ETD83_39355, A0A5C4IZ70)
  D-ribose + ATP = D-ribose 5-phosphate + ADP + H(+) [RHEA:13697]
